# Vesicle trafficking > post-Golgi trafficking > clathrin coated vesicle (CCV) machinery > TPLATE cargo co-adaptor complex > component TWD40

Organism: Dioscorea dumetorum
Source: MapMan bin assignment (PLAZA 5.0)

Genes assigned to this bin (3):
- DDU314G0037
- DDU517G0006
- DDU681G0226

Identifier: 22.3.1.7.4
Parent bin: Vesicle trafficking > post-Golgi trafficking > clathrin coated vesicle (CCV) machinery > TPLATE cargo co-adaptor complex
